# Cell cycle organisation > cytokinesis > preprophase microtubule organization > mitosis division plane protein (TAN1)

Organism: Dioscorea dumetorum
Source: MapMan bin assignment (PLAZA 5.0)

Genes assigned to this bin (2):
- DDU101G0004
- DDU524G0240

Identifier: 13.4.1.3
Parent bin: Cell cycle organisation > cytokinesis > preprophase microtubule organization
